L-histidine degradation into L-glutamate in Bacillus fungorum

Class: Amino-acid degradation. Proteins placed by automatic annotation (unreviewed entries).

Sub-pathway: N-formimidoyl-L-glutamate from L-histidine
Step 1 of 3: histidine ammonia-lyase (EC 4.3.1.3). Genes: hutH (CO726_04440, A0A2G6QIW1)
  L-histidine = trans-urocanate + NH4(+) [RHEA:21232]
Step 2 of 3: urocanate hydratase (EC 4.2.1.49). Genes: hutU (CO726_04445, A0A2G6QIM3)
  4-imidazolone-5-propanoate = trans-urocanate + H2O [RHEA:13101]
Step 3 of 3: imidazolonepropionase (EC 3.5.2.7). Genes: hutI (CO726_04450, A0A2G6QIN1)
  4-imidazolone-5-propanoate + H2O = N-formimidoyl-L-glutamate [RHEA:23660]
